Gut microbiome atlas model msp_0911: Starch and sucrose metabolism
Organism: unclassified Clostridiales 4 (metagenomic species pangenome msp_0911)
14 reactions.
The model file names no subsystems; reactions are grouped by the subsystem or pathway that their identifiers have in BiGG, VMH, KEGG or MetaCyc, so a group may be only a fragment of its pathway.

1. beta-D-Glucoside glucohydrolase (rxn00020), EC 3.2.1.21
   H2O + CELB → 2 beta-D-Glucose  (cytosol)

2. 1,4-beta-D-Glucan glucohydrolase (rxn00222), EC 3.2.1.74, 3.2.1.21
   H2O + CELB → 2 D-Glucose  (cytosol)

3. Cellobiose:orthophosphate alpha-D-glucosyltransferase (rxn00698), EC 2.4.1.20
   Phosphate + H+ + CELB ⇌ D-Glucose + Glucose-1-phosphate  (cytosol)

4. Amylomaltase (maltotriose) (rxn08126), EC 2.4.1.25
   Maltose + Amylotriose ⇌ D-Glucose + Maltotetraose  (cytosol)

5. Amylomaltase (maltotetraose) (rxn08127), EC 2.4.1.25
   Maltose + Maltotetraose ⇌ D-Glucose + Maltopentaose  (cytosol)

6. Amylomaltase (maltopentaose) (rxn08128), EC 2.4.1.25
   Maltose + Maltopentaose ⇌ D-Glucose + Maltohexaose  (cytosol)

7. ATP:alpha-D-glucose-1-phosphate adenyltransferase (rxn00695), EC 2.7.7.27
   ATP + Glucose-1-phosphate ⇌ PPi + ADPglucose  (cytosol)

8. CTP:D-glucose-1-phosphate cytidylyltransferase (rxn00702), EC 2.7.7.33
   CTP + Glucose-1-phosphate ⇌ PPi + CDP-glucose  (cytosol)

9. 1,4-alpha-D-Glucan:orthophosphate alpha-D-glucosyltransferase (rxn06096), EC 2.4.1.1
   Phosphate + H+ + Starch ⇌ Glucose-1-phosphate + Amylose  (cytosol)

10. UDP-D-glucuronate carboxy-lyase (rxn01007), EC 4.1.1.35
   H+ + UDPglucuronate ⇌ CO2 + UDP-xylose  (cytosol)

11. Cyclomaltodextrin dextrin-hydrolase (decyclizing) (rxn06316), EC 3.2.1.54
   H2O + Cyclomaltodextrin → Maltodextrin  (cytosol)

12. D-Glucoside glucohydrolase (rxn06403), EC 3.2.1.21
   H2O + D-Glucoside → D-Glucose + ROH  (cytosol)

13. 1,4-alpha-D-Glucan maltohydrolase (rxn06097), EC 3.2.1.2
   Starch → 4 D-Glucose + Maltose  (cytosol)

14. alpha-D-Glucoside glucohydrolase (rxn00022), EC 3.2.1.20
   H2O + Maltose → 2 D-Glucose  (cytosol)